A KEGG organism pathway
Organism: Isoptericola halotolerans (Prokaryotes > Bacteria > Actinomycetota > Isoptericola)
Projected from a reference pathway through KEGG orthologs, so not all of it need apply to this organism.
Only part of this genome's gene assignments is listed here.

## Reactions
* Acetoacetyl-CoA => Acetyl-CoA. 2 Acetyl-CoA <=> CoA + Acetoacetyl-CoA (R00238, EC 2.3.1.9). Catalysed by acetyl-CoA C-acetyltransferase: UQW22_17560.

The pathway described above: Benzoate degradation - Isoptericola halotolerans
KEGG pathway iha00362
Class: Metabolism > Xenobiotics biodegradation and metabolism
